L-threonine degradation via oxydo-reductase pathway in Falsihalocynthiibacter arcticus

Class: Amino-acid degradation. Proteins placed by automatic annotation (unreviewed entries).

Sub-pathway: glycine from L-threonine
Step 2 of 2: glycine C-acetyltransferase (EC 2.3.1.29). Genes: kbl (RC74_12845, A0A126V172)
  glycine + acetyl-CoA = (2S)-2-amino-3-oxobutanoate + CoA [RHEA:20736]
